# Starch and sucrose metabolism - Dyella sp. GSA-30
KEGG pathway dyg00500
Organism: Dyella sp. GSA-30 (Prokaryotes > Bacteria > other Gammaproteobacteria > Dyella)
Derived from the reference map by orthology, which does not show that the pathway is active here.
Class: Metabolism > Carbohydrate metabolism

Reactions
* Starch => Maltodextrin. Starch + n H2O <=> (n+1) Maltodextrin (R11261, EC 3.2.1.68). Catalysed by isoamylase: glgX (DYGSA30_06160).
* D-Glucose 1-phosphate => UDP-glucose. UTP + D-Glucose 1-phosphate <=> Diphosphate + UDP-glucose (R00289, EC 2.7.7.9). Catalysed by UTP--glucose-1-phosphate uridylyltransferase: galU (DYGSA30_34420).
* D-Glucose 1-phosphate <=> D-Glucose 6-phosphate (R08639, EC 5.4.2.2). Catalysed by phosphoglucomutase: DYGSA30_32410; phosphomannomutase / phosphoglucomutase: DYGSA30_09720, xanA (DYGSA30_16440).
* D-Glucose => D-Glucose 6-phosphate. ATP + D-Glucose <=> ADP + D-Glucose 6-phosphate (R00299, EC 2.7.1.2). Catalysed by glucokinase: glk_1 (DYGSA30_10500), glk_2 (DYGSA30_12590), glk_3 (DYGSA30_29230), glk_4 (DYGSA30_29810).
* D-Glucose 6-phosphate <=> D-Fructose 6-phosphate (R00771, EC 5.3.1.9). Catalysed by glucose-6-phosphate isomerase: pgi (DYGSA30_24320).
* UDP-glucose + D-Glucose 6-phosphate => alpha,alpha'-Trehalose 6-phosphate. UDP-glucose + alpha-D-Glucose 6-phosphate <=> UDP + alpha,alpha'-Trehalose 6-phosphate (R02737, EC 2.4.1.15). Catalysed by trehalose 6-phosphate synthase: ostA (DYGSA30_45810).
* Cellobiose => D-Glucose. Cellobiose + H2O <=> 2 D-Glucose (R00306, EC 3.2.1.21). Catalysed by beta-glucosidase: DYGSA30_29270, celD (DYGSA30_31440), bglS (DYGSA30_32960); beta-glucosidase: DYGSA30_12600.
* Cellodextrin => Cellobiose + D-Glucose. Cellodextrin + (n-2) H2O <=> (n-2) D-Glucose + Cellobiose (R02887, EC 3.2.1.21). Catalysed by beta-glucosidase: DYGSA30_29270, celD, bglS; beta-glucosidase: DYGSA30_12600.
* Starch <=> Dextrin + Maltose (R02112, EC 3.2.1.1). Catalysed by alpha-amylase: DYGSA30_13130.
* Maltose => D-Glucose. Maltose + H2O <=> 2 D-Glucose (R00028, EC 3.2.1.20). Catalysed by alpha-glucosidase: aglA (DYGSA30_13110).
* Starch <=> Cyclomaltodextrin (R11260, EC 2.4.1.19). Catalysed by cyclomaltodextrin glucanotransferase: amyA (DYGSA30_30770).
* Maltodextrin => Maltose. Maltodextrin + H2O <=> Maltose (R11262, EC 3.2.1.1). Catalysed by alpha-amylase: DYGSA30_13130.
* Sucrose => D-Glucose + D-Fructose. Sucrose + H2O <=> D-Fructose + D-Glucose (R00801, EC 3.2.1.20). Catalysed by alpha-glucosidase: aglA.
* D-Fructose => D-Fructose 6-phosphate. ATP + D-Fructose <=> ADP + D-Fructose 6-phosphate (R00760, EC 2.7.1.4). Catalysed by fructokinase: scrK (DYGSA30_46040).
* beta-D-Glucoside => D-Glucose. beta-D-Glucoside + H2O <=> D-Glucose + ROH (R03527, EC 3.2.1.21). Catalysed by beta-glucosidase: DYGSA30_29270, celD, bglS; beta-glucosidase: DYGSA30_12600.
